Organism: Homo sapiens

Components:
1. ACP5 (Tartrate-resistant acid phosphatase type 5, UniProt P13686)
2. TENT5B (Terminal nucleotidyltransferase 5B, UniProt Q96A09)
3. COA7 (Cytochrome c oxidase assembly factor 7, UniProt Q96BR5)
4. BKGD (Beta-keto L-gulonate decarboxylase, UniProt Q9H0W9)

hu.MAP: huMAP3_13798.1
Evidence: machine learning method evidence used in automatic assertion (ECO:0008004)

Complex: Predicted complex ACP5-BKGD-COA7-TENT5B
Complex Portal accession: CPX-16049